Glycine, serine, alanine, and threonine metabolism in Labrenzia alba CECT 7551
Subsystem of EMBL GEMs Labrenzia alba CECT 7551, a genome-scale metabolic model of Labrenzia alba CECT 7551. It holds 4 reactions and 5 genes.
The model file names no subsystems; reactions are grouped by the subsystem or pathway that their identifiers have in BiGG, VMH, KEGG or MetaCyc, so a group may be only a fragment of its pathway.

1. Glycine C acetyltransferase  irreversible, EC 2.3.1.37
   L-2-Amino-3-oxobutanoate + Coenzyme A => Acetyl-CoA + Glycine  (cytosol)
   Genes: WP_055676780.1

2. HSDx, EC 1.1.1.3
   L-Homoserine + Nicotinamide adenine dinucleotide <=> L-Aspartate 4-semialdehyde + H+ + Nicotinamide adenine dinucleotide - reduced  (cytosol)
   Genes: WP_055675594.1 or WP_055676529.1

3. L-allo-Threonine Aldolase, EC 4.1.2.5
   L-Allo-threonine => Acetaldehyde + Glycine  (cytosol)
   Genes: WP_055677013.1 or WP_055677675.1

4. Threonine aldolase, EC 4.1.2.5
   L-Threonine => Acetaldehyde + Glycine  (cytosol)
   Genes: WP_055677013.1 or WP_055677675.1